Pertussis - Limnobacter profundi
KEGG pathway limn05133
Organism: Limnobacter profundi (Prokaryotes > Bacteria > Betaproteobacteria > Limnobacter)
Genes are placed on KEGG's reference pathway by orthology. The organism may not use every step.
Class: Human Diseases > Infectious disease: bacterial

## Genes
HKT17_02405: TolC family outer membrane protein [K12340]
